FoF1-type ATP synthase in Filifactor alocis ATCC 35896

Genome GCF_000163895.2 (Clostridia); 9 of 12 orthologous groups present.

- AtpA, FoF1-type ATP synthase, alpha subunit (COG0056; EC 7.1.2.2): HMPREF0389_RS04195 (WP_014262443.1, 503 aa)
  ATP + H2O + 4 H(+)(in) = ADP + phosphate + 5 H(+)(out)
- AtpD, FoF1-type ATP synthase, beta subunit (COG0055; EC 7.1.2.2): HMPREF0389_RS04185 (WP_014262441.1, 465 aa)
  ATP + H2O + 4 H(+)(in) = ADP + phosphate + 5 H(+)(out)
- AtpG, FoF1-type ATP synthase, gamma subunit (COG0224; EC 7.1.2.2): HMPREF0389_RS04190 (WP_014262442.1, 285 aa)
  ATP + H2O + 4 H(+)(in) = ADP + phosphate + 5 H(+)(out)
- AtpH, FoF1-type ATP synthase, delta subunit (COG0712; EC 7.1.2.2): HMPREF0389_RS04200 (WP_014262444.1, 181 aa)
  ATP + H2O + 4 H(+)(in) = ADP + phosphate + 5 H(+)(out)
- AtpC, FoF1-type ATP synthase, epsilon subunit (COG0355; EC 7.1.2.2): HMPREF0389_RS04180 (WP_014262440.1, 132 aa)
  ATP + H2O + 4 H(+)(in) = ADP + phosphate + 5 H(+)(out)
- AtpB, FoF1-type ATP synthase, membrane subunit a (COG0356; EC 7.1.2.2): HMPREF0389_RS04220 (WP_014262448.1, 234 aa)
  ATP + H2O + 4 H(+)(in) = ADP + phosphate + 5 H(+)(out)
- AtpF, FoF1-type ATP synthase, membrane subunit b or b' (COG0711; EC 7.1.2.2): HMPREF0389_RS04205 (WP_014262445.1, 172 aa)
  ATP + H2O + 4 H(+)(in) = ADP + phosphate + 5 H(+)(out)
- AtpE, FoF1-type ATP synthase, membrane subunit c/Archaeal/vacuolar-type H+-ATPase, subunit K (COG0636; EC 7.1.2.2): HMPREF0389_RS04210 (WP_041250797.1, 86 aa), HMPREF0389_RS04215 (WP_014262447.1, 181 aa)
  ATP + H2O + 4 H(+)(in) = ADP + phosphate + 5 H(+)(out)
- AtpZ, FoF1-type ATP synthase AtpZ/Atp1/AtpQ subunit, putative Ca2+/Mg2+ transporter (COG5336; EC 7.1.2.2): HMPREF0389_RS04230 (WP_014262450.1, 72 aa)
  ATP + H2O + 4 H(+)(in) = ADP + phosphate + 5 H(+)(out)
Not found in this genome: AtpI (COG3312), Atp1 (COG5756), AtpR (COG5757)
